A KEGG organism pathway
Organism: Phyllostomus discolor (pale spear-nosed bat) (Eukaryotes > Animals > Mammals > Chiroptera)
Projected from a reference pathway through KEGG orthologs, so not all of it need apply to this organism.

## Interactions and regulation (reference wiring, genes placed by orthology)
Key: -> activation, -| inhibition, => induced expression, =| repressed expression, --- binding, -+- dissociation, ..> indirect effect, -/- lost interaction, ... state change.
PTPN6 -| VAV3/VAV2/VAV1; LCP2; LAT/LAT2 (dephosphorylation)
LCP2 -> GRB2
GRB2 -> SOS2/SOS1
SOS2/SOS1 -> HRAS/KRAS/NRAS
HRAS/KRAS/NRAS -> BRAF/RAF1/ARAF
BRAF/RAF1/ARAF -> MAP2K1/MAP2K2 (phosphorylation)
MAP2K1/MAP2K2 -> MAPK3/MAPK1 (phosphorylation)
MAPK3/MAPK1 ..> TNF; CSF2; IFNG
IFNG -> IFNGR1/IFNGR2; IFNAR1 group (IFNAR1, IFNAR2, IFNGR1, IFNGR2)
IFNGR1/IFNGR2 ..> FAS
IFNAR1 group ..> TNFSF10
TNFSF10 -> 114503748 [TNFRSF10A_B]
VAV3/VAV2/VAV1 -> RAC1/RAC2/RAC3
RAC1/RAC2/RAC3 -> PAK1/114505396 [PAK1]
PAK1/114505396 [PAK1] -> MAP2K1/MAP2K2 (phosphorylation)
LAT/LAT2 -> GRB2
PTPN11 -| VAV3/VAV2/VAV1; LCP2; LAT/LAT2 (dephosphorylation)
ICAM1/ICAM2 -> the complex of ITGAL + ITGB2
ICAM1/ICAM2 -> the complex of ITGB2 + ITGAL
the complex of ITGB2 + ITGAL -> PTK2B; VAV3/VAV2/VAV1
PTK2B -> RAC1/RAC2/RAC3
LCK/114503225 [LCK] -> TYROBP (phosphorylation)
TYROBP -> 114498387 [ZAP70]; SYK
TYROBP --- NCR2
SYK -> PIK3CA group (PIK3CA, PIK3CD, PIK3CB, PIK3R3, PIK3R1, PIK3R2); SHC1 group (SHC1, SHC2, SHC3, SHC4)
SYK -> LCP2; LAT/LAT2; LAT (phosphorylation)
SHC1 group -> GRB2
PIK3CA group -> RAC1/RAC2/RAC3
LAT -> GRB2; PLCG1/PLCG2
114498387 [ZAP70] -> PIK3CA group; SHC1 group
114498387 [ZAP70] -> LCP2; LAT/LAT2; LAT (phosphorylation)
SH3BP2 --- VAV3/VAV2/VAV1; PLCG1/PLCG2
PLCG1/PLCG2 -> VAV3/VAV2/VAV1
FYN -> TYROBP; FCER1G; CD247 (phosphorylation)
CD247 -> 114498387 [ZAP70]; SYK
CD247 --- NCR1; 114489400 [FCGR3]; NCR3
FCER1G -> 114498387 [ZAP70]; SYK
FCER1G --- NCR1; 114489400 [FCGR3]; NCR3
CD48 -> CD244
CD244 -> SH2D1B; SH2D1A; LAT
SH2D1A -> FYN
FYN -> CD244 (phosphorylation)
HCST -> PLCG1/PLCG2; PIK3CA group; GRB2
PPP3CA group (PPP3CA, PPP3CB, PPP3CC, PPP3R1, PPP3R2) -> NFATC2/NFATC1 (dephosphorylation)
NFATC2/NFATC1 ..> TNF; CSF2
IFNG group (IFNG, IFNB1, 114490401 [IFNA], 114490854 [IFNA], 114502765 [IFNA], 114502773 [IFNA], 114503306 [IFNA]) -> IFNAR1 group
FASLG -> FAS
114492846 [GZMB] group (114492846 [GZMB], 114492848 [GZMB], 114492886 [GZMB], 114492957 [GZMB]) -> CASP3; BID

## Genes
PIK3CA (114490993): LOW QUALITY PROTEIN: phosphatidylinositol 4,5-bisphosphate 3-kinase catalytic subunit alpha isoform [K00922; EC 2.7.1.153]
PIK3CD (114497407): phosphatidylinositol 4,5-bisphosphate 3-kinase catalytic subunit delta isoform isoform X1 [K00922; EC 2.7.1.153]
PIK3CB (114501452): phosphatidylinositol 4,5-bisphosphate 3-kinase catalytic subunit beta isoform isoform X1 [K00922; EC 2.7.1.153]
PLCG1 (114506303): LOW QUALITY PROTEIN: 1-phosphatidylinositol 4,5-bisphosphate phosphodiesterase gamma-1 [K01116; EC 3.1.4.11]
114492846: granzyme B(G,H)-like [K01353; EC 3.4.21.79]
114492848: granzyme B(G,H)-like isoform X1 [K01353; EC 3.4.21.79]
114492886: cathepsin G-like [K01353; EC 3.4.21.79]
114492957: granzyme B(G,H)-like [K01353; EC 3.4.21.79]
CASP3 (114508735): caspase-3 [K02187; EC 3.4.22.56]
PIK3R3 (114496100): phosphatidylinositol 3-kinase regulatory subunit gamma isoform X1 [K02649]
PIK3R1 (114501063): phosphatidylinositol 3-kinase regulatory subunit alpha isoform X1 [K02649]
PIK3R2 (114502559): phosphatidylinositol 3-kinase regulatory subunit beta [K02649]
PRKCA (114502829): protein kinase C alpha type [K02677; EC 2.7.11.13]
HRAS (114499504): GTPase HRas isoform X2 [K02833]
SOS2 (114493440): LOW QUALITY PROTEIN: son of sevenless homolog 2 [K03099]
SOS1 (114499241): son of sevenless homolog 1 isoform X1 [K03099]
TNF (114495334): tumor necrosis factor isoform X1 [K03156]
PPP3CA (114492341): serine/threonine-protein phosphatase 2B catalytic subunit alpha isoform isoform X1 [K04348; EC 3.1.3.16]
PPP3CB (114497754): serine/threonine-protein phosphatase 2B catalytic subunit beta isoform isoform X4 [K04348; EC 3.1.3.16]
PPP3CC (114503003): serine/threonine-protein phosphatase 2B catalytic subunit gamma isoform isoform X2 [K04348; EC 3.1.3.16]
GRB2 (114503433): growth factor receptor-bound protein 2 [K04364]
BRAF (114507230): serine/threonine-protein kinase B-raf isoform X2 [K04365; EC 2.7.11.1]
RAF1 (114501905): RAF proto-oncogene serine/threonine-protein kinase [K04366; EC 2.7.11.1]
MAP2K1 (114491735): dual specificity mitogen-activated protein kinase kinase 1 isoform X1 [K04368; EC 2.7.12.2]
MAP2K2 (114503388): dual specificity mitogen-activated protein kinase kinase 2 [K04369; EC 2.7.12.2]
MAPK3 (114496946): mitogen-activated protein kinase 3 [K04371; EC 2.7.11.24]
MAPK1 (114510156): mitogen-activated protein kinase 1 [K04371; EC 2.7.11.24]
FASLG (114512032): tumor necrosis factor ligand superfamily member 6 [K04389]
FAS (114497076): tumor necrosis factor receptor superfamily member 6 [K04390]
RAC1 (114509515): ras-related C3 botulinum toxin substrate 1 isoform X1 [K04392]
PAK1 (114498660): serine/threonine-protein kinase PAK 1 [K04409; EC 2.7.11.1]
114505396: serine/threonine-protein kinase PAK 1-like [K04409; EC 2.7.11.1]
NFATC1 (114506388): LOW QUALITY PROTEIN: nuclear factor of activated T-cells, cytoplasmic 1 [K04446]
IFNG (114514094): interferon gamma [K04687]
TNFSF10 (114490557): tumor necrosis factor ligand superfamily member 10 [K04721]
114503748: tumor necrosis factor receptor superfamily member 10A/B [K04722]
BID (114508724): BH3-interacting domain death agonist [K04726]
IFNAR1 (114490062): interferon alpha/beta receptor 1 [K05130]
IFNAR2 (114490003): interferon alpha/beta receptor 2 [K05131]
IFNGR1 (114495155): interferon gamma receptor 1 [K05132]
IFNGR2 (118498608): interferon gamma receptor 2 [K05133]
114490401: interferon alpha [K05414]
114490854: interferon alpha [K05414]
114502765: interferon alpha [K05414]
114502773: interferon alpha [K05414]
114503306: interferon alpha [K05414]
IFNB1 (114512515): interferon beta [K05415]
CSF2 (114510130): granulocyte-macrophage colony-stimulating factor [K05427]
PTPN6 (114513480): tyrosine-protein phosphatase non-receptor type 6 isoform X1 [K05697; EC 3.1.3.48]
FYN (114493972): tyrosine-protein kinase Fyn isoform X1 [K05703; EC 2.7.10.2]
ITGAL (114508204): integrin alpha-L isoform X3 [K05718]
VAV3 (114488904): guanine nucleotide exchange factor VAV3 [K05730]
VAV2 (114496710): guanine nucleotide exchange factor VAV2 isoform X2 [K05730]
VAV1 (114504058): proto-oncogene vav isoform X1 [K05730]
SYK (114512580): tyrosine-protein kinase SYK isoform X1 [K05855; EC 2.7.10.2]
LCK (114497642): tyrosine-protein kinase Lck [K05856; EC 2.7.10.2]
114503225: LOW QUALITY PROTEIN: tyrosine-protein kinase Lck-like [K05856; EC 2.7.10.2]
PLCG2 (114488244): 1-phosphatidylinositol 4,5-bisphosphate phosphodiesterase gamma-2 isoform X2 [K05859; EC 3.1.4.11]
PTK2B (114502461): protein-tyrosine kinase 2-beta isoform X1 [K05871; EC 2.7.10.2]
PPP3R1 (114498589): calcineurin subunit B type 1 isoform X1 [K06268]
PPP3R2 (114512239): calcineurin subunit B type 2 [K06268]
SHC1 (114488773): SHC-transforming protein 1 isoform X2 [K06279]
CD247 (118498139): T-cell surface glycoprotein CD3 zeta chain isoform X1 [K06453]
114489400: low affinity immunoglobulin gamma Fc region receptor III-B-like [K06463]
ITGB2 (114490519): integrin beta-2 isoform X1 [K06464]
CD48 (118498080): CD48 antigen [K06479]
ICAM1 (114503655): intercellular adhesion molecule 1 [K06490]
ICAM2 (114503515): intercellular adhesion molecule 2 isoform X1 [K06523]
CD244 (114489375): natural killer cell receptor 2B4 [K06582]
NCR1 (114510708): natural cytotoxicity triggering receptor 1 [K06741]
NCR2 (114494970): natural cytotoxicity triggering receptor 2 [K06742]
NCR3 (114495139): natural cytotoxicity triggering receptor 3 [K06743]
PTPN11 (114509670): tyrosine-protein phosphatase non-receptor type 11 isoform X2 [K07293; EC 3.1.3.48]
114498387: tyrosine-protein kinase ZAP-70 [K07360; EC 2.7.10.2]
LCP2 (114509877): lymphocyte cytosolic protein 2 [K07361]
LAT (114507477): linker for activation of T cells family member 1 [K07362]
PRF1 (114497807): perforin-1 [K07818]
KRAS (114512682): GTPase KRas isoform X1 [K07827]
NRAS (114489186): GTPase NRas [K07828]
RAC2 (114513229): ras-related C3 botulinum toxin substrate 2 [K07860]
RAC3 (114503040): ras-related C3 botulinum toxin substrate 3 isoform X1 [K07861]
FCER1G (114489438): high affinity immunoglobulin epsilon receptor subunit gamma [K07983]
SH3BP2 (114489957): SH3-domain binding protein 2 [K07984]
RAET1E (114495107): retinoic acid early transcript 1 [K07987]
HCST (114511372): hematopoietic cell signal transducer [K07988]
SH2D1B (114489399): SH2 domain-containing protein 1B [K07989]
SH2D1A (114504565): SH2 domain-containing protein 1A [K07990]
TYROBP (114511370): TYRO protein tyrosine kinase binding protein [K07992]
ARAF (114504860): serine/threonine-protein kinase A-Raf isoform X1 [K08845; EC 2.7.11.1]
NFATC2 (114506923): nuclear factor of activated T-cells, cytoplasmic 2 isoform X2 [K17332]
SHC2 (114504166): SHC-transforming protein 2 [K17447]
SHC3 (114512532): SHC-transforming protein 3 [K17448]
SHC4 (114492960): LOW QUALITY PROTEIN: SHC-transforming protein 4 [K17449]
PRKCB (114494685): LOW QUALITY PROTEIN: protein kinase C beta type [K19662; EC 2.7.11.13]
PRKCG (114511158): protein kinase C gamma type [K19663; EC 2.7.11.13]
LAT2 (114500451): linker for activation of T-cells family member 2 [K26356]

The pathway described above: Natural killer cell mediated cytotoxicity - Phyllostomus discolor (pale spear-nosed bat)
KEGG pathway pdic04650
Class: Organismal Systems > Immune system

Natural killer (NK) cells are lymphocytes of the innate immune system that are involved in early defenses against both allogeneic (nonself) cells and autologous cells undergoing various forms of stress, such as infection with viruses, bacteria, or parasites or malignant transformation. Although NK cells do not express classical antigen receptors of the immunoglobulin gene family, such as the antibodies produced by B cells or the T cell receptor expressed by T cells, they are equipped with various receptors whose engagement allows them to discriminate between target and nontarget cells. Activating receptors bind ligands on the target cell surface and trigger NK cell activation and target cell lysis. However Inhibitory receptors recognize MHC class I molecules (HLA) and inhibit killing by NK cells by overruling the actions of the activating receptors. This inhibitory signal is lost when the target cells do not express MHC class I and perhaps also in cells infected with virus, which might inhibit MHC class I exprssion or alter its conformation. The mechanism of NK cell killing is the same as that used by the cytotoxic T cells generated in an adaptive immune response; cytotoxic granules are released onto the surface of the bound target cell, and the effector proteins they contain penetrate the cell membrane and induce programmed cell death.
